Organism: Phyllostachys edulis
Source: MapMan bin assignment (PLAZA 5.0)

Genes assigned to this bin (5):
PH02Gene05593 PH02Gene22568 PH02Gene33863 PH02Gene35107 PH02Gene38281

MapMan bin: External stimuli response > pathogen > defense mechanisms > systemic acquired resistance (SAR) > pipecolic acid metabolism > cyclodeaminase (SARD4)
Identifier: 26.9.3.1.5.2
Parent bin: External stimuli response > pathogen > defense mechanisms > systemic acquired resistance (SAR) > pipecolic acid metabolism
